methylsalicylate biosynthesis

Organism: Salvia miltiorrhiza Bunge
Source: RedsageCyc enzyme list, placed on PMN pathways by enzyme name (computationally predicted pathway/genome database)

Identifier: PWY18C3-22
Pathway class: Salicylate Biosynthesis
Linked pathways: methylsalicylate -> methylsalicylate degradation -> phenylpropanoid volatiles glycoconjugation (tomato); salicylate -> salicylate biosynthesis II
Expected taxonomic range: Magnoliopsida
Expected taxonomic range: Magnoliopsida
References: PMID 9881368, 24692651, 23955880, 26197563, 16222805, 11960742, 20462477, 23383981, 12921438, 8880210, 17810266, 15283665, 17904410, 17916738, 17916698, 19131332, 21311035, 20070566, 20059742

Summary (from the reference record of this pathway):
The organic volatile methylsalicylate is one of the more than 400 identified volatile organic compounds (VOCs) in plants detected so far [PMID 9881368] which play important roles in defining taste and aroma in fruits such as tomato [PMID 24692651]. But VOCs also represent compounds involved in plant defense through luring predators to plants preyed on by pests [PMID 23955880, 26197563, 16222805] and reproductive biology by attracting pollinators [PMID 11960742, 20462477, 23383981, 12921438]. Although hundreds of VOCs have been found in tomato, methylsalicylate belongs to the few aroma and flavor forming volatile compounds which are above the range of olfactory threshold perceivable by humans. Methylsalicylate is the principal compound (98%) found in essential oil of the perennial plant wintergreen (Gaultheria procumbens) and has been frequently used as food and medicinal additive claimed to have contributed to a drop in cardiovascular mortality in the United States. On the other side, methylsalicylate has also been under investigation because of potential poisoning effects on humans [PMID 8880210]. The catalyzing enzyme, i.e. salicylate 1-O-methyltransferase has been first characterized from Clarkia breweri which is also a member of a new methyltransferase family referred to as SABATH. Salicylate is known as an hormone that is involved in systemic disease resistant in plants, also referred to as systemic acquired resistance (SAR) [PMID 17810266, 15283665, 17904410] but growing evidence points to methylsalicylate as the transmitted signal [PMID 17916738, 17916698, 19131332, 21311035]. However, in order to initiate SAR methylsalicylate must be converted back to salicylate at the target location because in many cases O-methylester of plant hormones have been shown to be ineffective (see methylsalicylate degradation). In tomato, a cDNA encoding a salicylate O-methyltransferase (SAMT1) has been identified, cloned and expressed in E. coli and subsequently subjected to biochemical assays to determine catalytic properties of the enzyme [PMID 20070566]. It could be demonstrated that the SAMT1 encoded protein was very specific for salicylate forming methylsalicylate, hence acting as a salicylate 1-O-methyltransferase. This finding was confirmed by in vivo experiments with sense and antisense transgenic plants either producing significantly more methylsalicylate than control plants or significantly less of the methylsalicylate product [PMID 20070566]. In addition, silencing SAMT1 resulted in a higher infection rate by spider mites (Tetranychus urticae) in tomato because this plant pest became virtually undetectable for their predators. The switching-off of SAMT1 also made tomato plants more prone towards the root fungus Fusarium oxysporum indicating that SAMT1 and its encoded enzyme is able to interfere with direct and indirect plant defense reactions [PMID 20059742].

Reactions in order:
1. S-adenosyl-L-methionine + salicylate => methylsalicylate + S-adenosyl-L-homocysteine (EC 2.1.1.274; RXN-6723)
   enzyme: salicylate 1-O-methyltransferase, encoded by SMIL_00000903, SMIL_00026995, SMIL_00007747, SMIL_00007297

Genes (4): SMIL_00000903, SMIL_00026995, SMIL_00007747, SMIL_00007297
